TTYH3: predicted functional interactions
Reactome functional interaction network. Organism: Homo sapiens.

- TTYH3 has a predicted functional interaction (classifier score) with ANO10 (0.90), ANO4 (0.90), BEST3 (0.90), BEST4 (0.90).